RNA processing > RNA modification > mRNA methylation > N6-methylated AMP degradation > N6-methylated-AMP deaminase (MAPDA/ADAL)
Brachypodium distachyon, MapMan bin assignment (PLAZA 5.0)

Identifier: 16.5.8.4.1
Parent bin: RNA processing > RNA modification > mRNA methylation > N6-methylated AMP degradation

Genes assigned to this bin (3):
- Bradi1g11466
- LOC100822383 (adenosine deaminase-like protein)
- LOC100822689 (adenosine deaminase-like protein)
